Organism: Zea mays

Receptors in cell-cell communication lists:
A0A1D6JLH1: listed by PlantPhoneDB; from orthologs
A0A1D6JLI3: listed by PlantPhoneDB; from orthologs
A0A1D6JLJ5: listed by PlantPhoneDB; from orthologs
A0A1D6N6G7: listed by PlantPhoneDB; from orthologs
A0A317YD95: listed by PlantPhoneDB; from orthologs
A0A317YJW5: listed by PlantPhoneDB; from orthologs
B4F944: listed by PlantPhoneDB; from orthologs
B4FP96: listed by PlantPhoneDB; from orthologs
B6SPZ8: listed by PlantPhoneDB; from orthologs
B6TVP5: listed by PlantPhoneDB; from orthologs
LOC103644387: listed by PlantPhoneDB; from orthologs

Ligand: B4FXY3